# Tryptophan metabolism - Pseudomonas atacamensis
KEGG pathway pata00380
Organism: Pseudomonas atacamensis (Prokaryotes > Bacteria > other Gammaproteobacteria > Pseudomonas)
Projected from a reference pathway through KEGG orthologs, so not all of it need apply to this organism.
Only part of this genome's gene assignments is listed here.
Class: Metabolism > Amino acid metabolism

Reactions
- 3-Hydroxyanthranilate => Cinnavalininate. 2 3-Hydroxyanthranilate + 4 Oxygen <=> Cinnavalininate + 2 Superoxide + 2 Hydrogen peroxide + 2 H+ (R02670, EC 1.11.1.21, 1.11.1.6). Catalysed by catalase: JWU58_03785, JWU58_04580; catalase-peroxidase: katG (JWU58_16580).
- 3-Indoleacetonitrile => Indole-3-acetate. 3-Indoleacetonitrile + 2 H2O <=> Indole-3-acetate + Ammonia (R03093, EC 3.5.5.1). Catalysed by nitrilase: JWU58_13940.
- 3-Hydroxykynurenamine => 4,8-Dihydroxyquinoline. 3-Hydroxykynurenamine + Oxygen <=> 4,8-Dihydroxyquinoline + Ammonia + Hydrogen peroxide (R04907, EC 1.4.3.4). Catalysed by monoamine oxidase: JWU58_02635.
- 2-Oxoadipate => Glutaryl-CoA. 2-Oxoadipate + CoA + NAD+ <=> Glutaryl-CoA + CO2 + NADH + H+ (R01933, EC 1.2.1.-). Catalysed by dihydrolipoyl dehydrogenase: lpdA (JWU58_00785), lpdA (JWU58_11090), lpdA (JWU58_19590); 2-oxoglutarate dehydrogenase E2 component (dihydrolipoamide succinyltransferase): odhB (JWU58_19595).
- Glutaryl-CoA => Crotonoyl-CoA. Glutaryl-CoA + Electron-transferring flavoprotein <=> Crotonoyl-CoA + Reduced electron-transferring flavoprotein + CO2 (R02488, EC 1.3.8.6). Catalysed by glutaryl-CoA dehydrogenase: JWU58_00010.
- Crotonoyl-CoA => (S)-3-Hydroxybutanoyl-CoA. (S)-3-Hydroxybutanoyl-CoA <=> Crotonoyl-CoA + H2O (R03026, EC 4.2.1.17). Catalysed by enoyl-CoA hydratase: JWU58_13655; 3-hydroxyacyl-CoA dehydrogenase / enoyl-CoA hydratase / 3-hydroxybutyryl-CoA epimerase: JWU58_18700; 3-hydroxyacyl-CoA dehydrogenase / enoyl-CoA hydratase / 3-hydroxybutyryl-CoA epimerase / enoyl-CoA isomerase: fadB (JWU58_09415).
- (S)-3-Hydroxybutanoyl-CoA => Acetoacetyl-CoA. (S)-3-Hydroxybutanoyl-CoA + NAD+ <=> Acetoacetyl-CoA + NADH + H+ (R01975, EC 1.1.1.35). Catalysed by 3-hydroxyacyl-CoA dehydrogenase / enoyl-CoA hydratase / 3-hydroxybutyryl-CoA epimerase: JWU58_18700; 3-hydroxyacyl-CoA dehydrogenase / enoyl-CoA hydratase / 3-hydroxybutyryl-CoA epimerase / enoyl-CoA isomerase: fadB.
- Acetoacetyl-CoA => Acetyl-CoA. 2 Acetyl-CoA <=> CoA + Acetoacetyl-CoA (R00238, EC 2.3.1.9). Catalysed by acetyl-CoA C-acetyltransferase: JWU58_13665, JWU58_16795, JWU58_18705, JWU58_24110.
- 5-Hydroxykynurenamine => 4,6-Dihydroxyquinoline. 5-Hydroxykynurenamine + H2O + Oxygen <=> 4,6-Dihydroxyquinoline + Ammonia + Hydrogen peroxide + H2O (R04908, EC 1.4.3.4). Catalysed by monoamine oxidase: JWU58_02635.
- Serotonin => 5-Hydroxyindoleacetaldehyde. Serotonin + H2O + Oxygen <=> 5-Hydroxyindoleacetaldehyde + Ammonia + Hydrogen peroxide (R02908, EC 1.4.3.4). Catalysed by monoamine oxidase: JWU58_02635.
- Tryptamine => Indole-3-acetaldehyde. Tryptamine + H2O + Oxygen <=> Indole-3-acetaldehyde + Ammonia + Hydrogen peroxide (R02173, EC 1.4.3.4). Catalysed by monoamine oxidase: JWU58_02635.
